Predicted complex ASPH-IL2RA-MCU-MCUB and others
Organism: Homo sapiens
Complex Portal accession: CPX-16939

Components:
1. IL2RA (Interleukin-2 receptor subunit alpha, UniProt P01589)
2. ASPH (Aspartyl/asparaginyl beta-hydroxylase, UniProt Q12797)
3. STEAP3 (Metalloreductase STEAP3, UniProt Q658P3)
4. MCU (Calcium uniporter protein, mitochondrial, UniProt Q8NE86)
5. SMDT1 (Essential MCU regulator, mitochondrial, UniProt Q9H4I9)
6. MCUB (Calcium uniporter regulatory subunit MCUb, mitochondrial, UniProt Q9NWR8)

hu.MAP: huMAP3_09197.1
Evidence: machine learning method evidence used in automatic assertion (ECO:0008004)